# Solute transport > carrier-mediated transport > MOP superfamily > MATE family > metabolite transporter (DTX)

Organism: Lotus japonicus
Source: MapMan bin assignment (MapMan store resource 543)

Genes assigned to this bin (57):
- lotjagi1g1v0047000
- lotjagi1g1v0047100
- lotjagi1g1v0047200
- lotjagi1g1v0132400
- lotjagi1g1v0341400
- lotjagi1g1v0341500
- lotjagi1g1v0413200
- lotjagi1g1v0478500
- lotjagi1g1v0545300
- lotjagi1g1v0545400
- lotjagi1g1v0545500
- lotjagi1g1v0545600
- lotjagi1g1v0651300
- lotjagi1g1v0651400
- lotjagi1g1v0651600
- lotjagi1g1v0651700
- lotjagi1g1v0651800
- lotjagi2g1v0094500
- lotjagi2g1v0149700
- lotjagi2g1v0200100
- lotjagi2g1v0200300
- lotjagi2g1v0200400
- lotjagi2g1v0200500
- lotjagi2g1v0200600
- lotjagi2g1v0200900
- lotjagi2g1v0225400
- lotjagi2g1v0238200
- lotjagi2g1v0324800
- lotjagi2g1v0325300
- lotjagi2g1v0325400
- lotjagi2g1v0428000_lc
- lotjagi2g1v0431500
- lotjagi3g1v0152400
- lotjagi3g1v0153800
- lotjagi3g1v0189300
- lotjagi3g1v0189400
- lotjagi3g1v0287500
- lotjagi3g1v0465700
- lotjagi4g1v0105700
- lotjagi4g1v0157900
- lotjagi4g1v0169900
- lotjagi4g1v0219900
- lotjagi4g1v0444700
- lotjagi4g1v0461500
- lotjagi5g1v0020000
- lotjagi5g1v0020100
- lotjagi5g1v0056000
- lotjagi5g1v0147200
- lotjagi5g1v0297300
- lotjagi5g1v0297400
- lotjagi5g1v0304400
- lotjagi5g1v0332800
- lotjagi5g1v0332900
- lotjagi5g1v0333000
- lotjagi6g1v0184400
- lotjagi6g1v0251700
- lotjagi6g1v0295200

Identifier: 24.2.4.1.1
Parent bin: Solute transport > carrier-mediated transport > MOP superfamily > MATE family
